Predicted complex DNA2-LCD1-MEC1-RAD52 and others
Organism: Saccharomyces cerevisiae S288C
Complex Portal accession: CPX-27938

Components:
- RAD52 (DNA repair and recombination protein RAD52, UniProt P06778)
- RFA1 (Replication factor A protein 1, UniProt P22336)
- RFA2 (Replication factor A protein 2, UniProt P26754)
- RFA3 (Replication factor A protein 3, UniProt P26755)
- MEC1 (Serine/threonine-protein kinase MEC1, UniProt P38111)
- DNA2 (DNA replication ATP-dependent helicase/nuclease DNA2, UniProt P38859)
- RTT105 (Regulator of Ty1 transposition protein 105, UniProt P40063)
- YJR141W (Uncharacterized protein YJR141W, UniProt P47172)
- LCD1 (DNA damage checkpoint protein LCD1, UniProt Q04377)

Evidence: machine learning method evidence used in automatic assertion (ECO:0008004)